One subsystem of fwgem Scytosiphon promiscuus MALE, a genome-scale metabolic model of Scytosiphon promiscuus: 3 reactions and 7 genes.

1. L-Aspartate-4-semialdehyde:NADP+ oxidoreductase (phosphorylating)
   L-aspartate 4-semialdehyde + phosphate + NADP+ <-> L-aspartyl-4-phosphate + NADPH + H+  (cytosol)
   Genes: S_promiscuus_M_contig2_5212_1

2. ATP:L-aspartate 4-phosphotransferase
   L-aspartate + ATP -> L-aspartyl-4-phosphate + ADP  (cytosol)
   Genes: (S_promiscuus_M_contig1_202_1) or (S_promiscuus_M_contig10_738_1) or (S_promiscuus_M_contig5_14997_1)

3. L-Aspartate-4-semialdehyde hydro-lyase (adding pyruvate and
   pyruvate + L-aspartate 4-semialdehyde -> (2S,4S)-4-hydroxy-2,3,4,5-tetrahydrodipicolinate + H2O + H+  (cytosol)
   Genes: (S_promiscuus_M_contig23_6825_1) or (S_promiscuus_M_contig56_15651_1) or (S_promiscuus_M_contig14_2751_1)

Genes: S_promiscuus_M_contig2_5212_1, S_promiscuus_M_contig1_202_1, S_promiscuus_M_contig10_738_1, S_promiscuus_M_contig5_14997_1, S_promiscuus_M_contig23_6825_1, S_promiscuus_M_contig56_15651_1, S_promiscuus_M_contig14_2751_1

Subsystem: dipicolinate biosynthesis